Organism: Solanum lycopersicum
Source: MapMan bin assignment (MapMan store resource 539)

Genes assigned to this bin (3):
- LOC101243974 (sucrose nonfermenting 4-like protein)
- LOC101245800 (sucrose nonfermenting 4-like protein)
- LOC101267445 (sucrose nonfermenting 4-like protein)

MapMan bin: Multi-process regulation > SnRK1-kinase regulatory system > SnRK1 protein kinase complex > regulatory subunit betagamma
Identifier: 27.3.1.4
Parent bin: Multi-process regulation > SnRK1-kinase regulatory system > SnRK1 protein kinase complex
